Tetrahydrofolate interconversion in Streptomyces malaysiensis

Class: One-carbon metabolism. Proteins placed by automatic annotation (unreviewed entries).

Member: glycine hydroxymethyltransferase (EC 2.1.2.1). Genes: glyA (SMF913_28194, A0A291SXT1), glyA (SMF913_28326, A0A2J7YXW2), glyA (SMF913_10737, A0A2J7Z366), glyA (SMF913_14066, A0A2J7ZCN5)
  (6R)-5,10-methylene-5,6,7,8-tetrahydrofolate + glycine + H2O = (6S)-5,6,7,8-tetrahydrofolate + L-serine [RHEA:15481]
Member: methylenetetrahydrofolate reductase (NADH) (EC 1.5.1.54); methylenetetrahydrofolate reductase [NAD(P)H] (EC 1.5.1.20). Genes: SMF913_10625 (A0A2J7Z2U9), SMF913_12722 (A0A2J7Z8T8)
  (6S)-5-methyl-5,6,7,8-tetrahydrofolate + NAD(+) = (6R)-5,10-methylene-5,6,7,8-tetrahydrofolate + NADH + H(+) [RHEA:19821]
Member: methylenetetrahydrofolate dehydrogenase (NADP(+)) (EC 1.5.1.5); methenyltetrahydrofolate cyclohydrolase (EC 3.5.4.9). Genes: folD (SMF913_10030, A0A2J7Z149), folD (SMF913_10624, A0A2J7Z349)
  (6R)-5,10-methylene-5,6,7,8-tetrahydrofolate + NADP(+) = (6R)-5,10-methenyltetrahydrofolate + NADPH [RHEA:22812]
  (6R)-5,10-methenyltetrahydrofolate + H2O = (6R)-10-formyltetrahydrofolate + H(+) [RHEA:23700]
Member: methenyltetrahydrofolate cyclohydrolase (EC 3.5.4.9); methylenetetrahydrofolate dehydrogenase (NADP(+)) (EC 1.5.1.5). Genes: folD (SMF913_14085, A0A2J7ZCQ8)
  (6R)-5,10-methenyltetrahydrofolate + H2O = (6R)-10-formyltetrahydrofolate + H(+) [RHEA:23700]
  (6R)-5,10-methylene-5,6,7,8-tetrahydrofolate + NADP(+) = (6R)-5,10-methenyltetrahydrofolate + NADPH [RHEA:22812]
